# Lipid metabolism > phytosterol metabolism > phytosterol homeostasis > regulatory protein (HISE1)

Organism: Glycine max
Source: MapMan bin assignment (MapMan store resource 533)

Genes assigned to this bin (2):
- LOC100810658 (membralin-like protein At1g60995)
- LOC100812436 (membralin-like protein At1g60995)

Identifier: 5.5.5.1
Parent bin: Lipid metabolism > phytosterol metabolism > phytosterol homeostasis
